One subsystem of Photobacterium_phosphoreum_S22_bc18_testmultiplegenomes (TheMEMOLab/SalmonMicrobialGenomeAtlas_SMGA), a genome-scale metabolic model of Photobacterium phosphoreum: 17 reactions and 18 genes.
The model file names no subsystems; reactions are grouped by the subsystem or pathway that their identifiers have in BiGG, VMH, KEGG or MetaCyc, so a group may be only a fragment of its pathway.

1. chitobiose N acetylglucosaminohydrolase, EC 3.2.1.52
   H2O + N,N'-diacetylchitobiose → 2 N-Acetyl-D-glucosamine  (cytosol)
   Genes: Photobacterium_phosphoreum_S22_bc18__testmultiplegenomes.RAST.CDS.3754 or Photobacterium_phosphoreum_S22_bc18__testmultiplegenomes.RAST.CDS.426 or Photobacterium_phosphoreum_S22_bc18__testmultiplegenomes.RAST.CDS.3017

2. ATP N acetyl D glucosamine 6 phosphotransferase, EC 2.7.1.59
   ATP + N-Acetyl-D-glucosamine → H+ + ADP + N-Acetyl-D-glucosamine 6-phosphate  (cytosol)
   Genes: Photobacterium_phosphoreum_S22_bc18__testmultiplegenomes.RAST.CDS.1203

3. N Acetyl D glucosamine 6 phosphate amidohydrolase, EC 3.5.1.25
   H2O + N-Acetyl-D-glucosamine 6-phosphate ⇌ Acetate + D-Glucosamine 6-phosphate  (cytosol)
   Genes: Photobacterium_phosphoreum_S22_bc18__testmultiplegenomes.RAST.CDS.3761 or Photobacterium_phosphoreum_S22_bc18__testmultiplegenomes.RAST.CDS.4163

4. D glucosamine 6 phosphate aminohydrolase ketol isomerizing, EC 3.5.99.6
   H2O + D-Glucosamine 6-phosphate → Ammonium + D-Fructose 6-phosphate  (cytosol)
   Genes: Photobacterium_phosphoreum_S22_bc18__testmultiplegenomes.RAST.CDS.424

5. D Glucosamine 1 phosphate 1 6 phosphomutase, EC 5.4.2.10
   D-Glucosamine 1-phosphate ⇌ D-Glucosamine 6-phosphate  (cytosol)
   Genes: Photobacterium_phosphoreum_S22_bc18__testmultiplegenomes.RAST.CDS.57

6. N Acetyl D glucosamine 6 phosphate 2 epimerase, EC 5.1.3.9
   N-Acetyl-D-glucosamine 6-phosphate ⇌ N-Acetyl-D-mannosamine 6-phosphate  (cytosol)
   Genes: Photobacterium_phosphoreum_S22_bc18__testmultiplegenomes.RAST.CDS.4154

7. N acetylmuramate 6 phosphate hydro lyase N acetyl D glucosamine 6 phosphate forming, EC 4.2.1.126
   H2O + N-acetylmuramate 6-phosphate ⇌ H+ + D-Lactate + N-Acetyl-D-glucosamine 6-phosphate  (cytosol)
   Genes: Photobacterium_phosphoreum_S22_bc18__testmultiplegenomes.RAST.CDS.4095

8. N Acetylneuraminate pyruvate lyase N acetyl D mannosamine forming, EC 2.7.1.59, 4.1.3.3, 4.2.1.66
   N-Acetylneuraminate ⇌ Pyruvate + N-Acetyl-D-mannosamine  (cytosol)
   Genes: Photobacterium_phosphoreum_S22_bc18__testmultiplegenomes.RAST.CDS.4156

9. ATP N acyl D mannosamine 6 phosphotransferase, EC 2.7.1.60
   ATP + N-Acetyl-D-mannosamine → H+ + ADP + N-Acetyl-D-mannosamine 6-phosphate  (cytosol)
   Genes: Photobacterium_phosphoreum_S22_bc18__testmultiplegenomes.RAST.CDS.4153

10. UDP N acetylmuramate NADP plus oxidoreductase, EC 1.1.1.158, 1.3.1.98
   Nicotinamide adenine dinucleotide phosphate + UDP-N-acetylmuramate ⇌ H+ + Nicotinamide adenine dinucleotide phosphate - reduced + UDP-N-acetyl-3-O-(1-carboxyvinyl)-D-glucosamine  (cytosol)
   Genes: Photobacterium_phosphoreum_S22_bc18__testmultiplegenomes.RAST.CDS.2739

11. Acetyl CoA D glucosamine 1 phosphate N acetyltransferase, EC 2.3.1.157
   Acetyl-CoA + D-Glucosamine 1-phosphate → H+ + Coenzyme A + N-Acetyl-D-glucosamine 1-phosphate  (cytosol)
   Genes: Photobacterium_phosphoreum_S22_bc18__testmultiplegenomes.RAST.CDS.2611 and Photobacterium_phosphoreum_S22_bc18__testmultiplegenomes.RAST.CDS.2611

12. UTP N acetyl alpha D glucosamine 1 phosphate uridylyltransferase, EC 2.7.7.23
   UTP + N-Acetyl-D-glucosamine 1-phosphate → Diphosphate + UDP-N-acetyl-D-glucosamine  (cytosol)
   Genes: Photobacterium_phosphoreum_S22_bc18__testmultiplegenomes.RAST.CDS.2611 and Photobacterium_phosphoreum_S22_bc18__testmultiplegenomes.RAST.CDS.2611

13. UDP N acetyl D glucosamine 2 epimerase, EC 3.2.1.183, 5.1.3.14
   H2O + UDP-N-acetyl-D-glucosamine → UDP + N-Acetyl-D-mannosamine  (cytosol)
   Genes: Photobacterium_phosphoreum_S22_bc18__testmultiplegenomes.RAST.CDS.1830

14. UDP N acetyl D glucosamine 4 epimerase, EC 5.1.3.2, 5.1.3.7
   UDP-N-acetyl-D-glucosamine ⇌ UDP-N-acetyl-D-galactosamine  (cytosol)
   Genes: Photobacterium_phosphoreum_S22_bc18__testmultiplegenomes.RAST.CDS.1828

15. UDP N acetyl D glucosamine 2 epimerase, EC 5.1.3.14
   UDP-N-acetyl-D-glucosamine ⇌ UDP-N-acetyl-D-mannosamine  (cytosol)
   Genes: Photobacterium_phosphoreum_S22_bc18__testmultiplegenomes.RAST.CDS.1830

16. UDP N acetyl D glucosamine NAD plus 6 oxidoreductase, EC 1.1.1.136
   H2O + 2 Nicotinamide adenine dinucleotide + UDP-N-acetyl-D-glucosamine ⇌ 3 H+ + 2 Nicotinamide adenine dinucleotide - reduced + udpagaurnt  (cytosol)
   Genes: Photobacterium_phosphoreum_S22_bc18__testmultiplegenomes.RAST.CDS.1829

17. Phosphoenolpyruvate UDP N acetyl D glucosamine 1 carboxyvinyl transferase, EC 2.5.1.7
   Phosphoenolpyruvate + UDP-N-acetyl-D-glucosamine → Phosphate + UDP-N-acetyl-3-O-(1-carboxyvinyl)-D-glucosamine  (cytosol)
   Genes: Photobacterium_phosphoreum_S22_bc18__testmultiplegenomes.RAST.CDS.2251

Genes: Photobacterium_phosphoreum_S22_bc18__testmultiplegenomes.RAST.CDS.3754, Photobacterium_phosphoreum_S22_bc18__testmultiplegenomes.RAST.CDS.426, Photobacterium_phosphoreum_S22_bc18__testmultiplegenomes.RAST.CDS.3017, Photobacterium_phosphoreum_S22_bc18__testmultiplegenomes.RAST.CDS.1830, Photobacterium_phosphoreum_S22_bc18__testmultiplegenomes.RAST.CDS.2611, Photobacterium_phosphoreum_S22_bc18__testmultiplegenomes.RAST.CDS.1828, Photobacterium_phosphoreum_S22_bc18__testmultiplegenomes.RAST.CDS.1829, Photobacterium_phosphoreum_S22_bc18__testmultiplegenomes.RAST.CDS.2251, Photobacterium_phosphoreum_S22_bc18__testmultiplegenomes.RAST.CDS.424, Photobacterium_phosphoreum_S22_bc18__testmultiplegenomes.RAST.CDS.1203, Photobacterium_phosphoreum_S22_bc18__testmultiplegenomes.RAST.CDS.4156, Photobacterium_phosphoreum_S22_bc18__testmultiplegenomes.RAST.CDS.3761, Photobacterium_phosphoreum_S22_bc18__testmultiplegenomes.RAST.CDS.4163, Photobacterium_phosphoreum_S22_bc18__testmultiplegenomes.RAST.CDS.57, Photobacterium_phosphoreum_S22_bc18__testmultiplegenomes.RAST.CDS.4154, Photobacterium_phosphoreum_S22_bc18__testmultiplegenomes.RAST.CDS.4153, Photobacterium_phosphoreum_S22_bc18__testmultiplegenomes.RAST.CDS.2739, Photobacterium_phosphoreum_S22_bc18__testmultiplegenomes.RAST.CDS.4095

Subsystem: Amino sugar and nucleotide sugar metabolism